Predicted complex CASD1-COX6B1-TMEM220
Organism: Homo sapiens
Complex Portal accession: CPX-18131

Components:
1. COX6B1 (Cytochrome c oxidase subunit 6B1, UniProt P14854)
2. TMEM220 (Transmembrane protein 220, UniProt Q6QAJ8)
3. CASD1 (N-acetylneuraminate (7)9-O-acetyltransferase, UniProt Q96PB1)

hu.MAP: huMAP3_13252.1
Evidence: machine learning method evidence used in automatic assertion (ECO:0008004)